A KEGG organism pathway
Organism: Limosilactobacillus oris (Prokaryotes > Bacteria > Bacilli > Limosilactobacillus)
Projected from a reference pathway through KEGG orthologs, so not all of it need apply to this organism.

[Interactions and regulation (reference wiring, genes placed by orthology)]
  beta-Lactam antibiotics inhibits AYI71_13010 [mrcA] and AYI71_12250 [pbp2A].

[Genes]
  AYI71_13010: carboxypeptidase [K05366; EC 2.4.99.28, 3.4.16.4]
  AYI71_12250: penicillin-binding protein [K12555; EC 2.4.99.28, 3.4.16.4]

This pathway is beta-Lactam resistance - Limosilactobacillus oris.
KEGG pathway lor01501
Class: Human Diseases > Drug resistance: antimicrobial
